Glucan Metabolism in Gloeobacter kilaueensis JS1
Subsystem of EMBL GEMs Gloeobacter kilaueensis JS1, a genome-scale metabolic model of Gloeobacter kilaueensis JS1. It holds 3 reactions and 1 gene.
The model file names no subsystems; reactions are grouped by the subsystem or pathway that their identifiers have in BiGG, VMH, KEGG or MetaCyc, so a group may be only a fragment of its pathway.

reaction | equation | compartment | EC | gene rule | PMID
GLS2e: Glucan hydrolysis by beta-1,4- and beta-1,3 glucosidase | 249 H2O + Beta-1,3/1,4-glucan (Barley, n=1500, Glc beta1->3,4 Glc) => 250 Beta-1,3/1,4-glucan (Barley, n=6, Glc beta1->3,4 Glc) | extracellular space | - | WP_051382871.1 | -
GLS3e: Glucan hydrolysis by beta-1,4- and beta-1,3 glucosidase | 309 H2O + Beta-1,3/1,4-glucan (Barley, n=1500, Glc beta1->3,4 Glc) => 180 Beta-1,3/1,4-glucan (Barley, n=4, Glc beta1->3,4 Glc) + 130 Beta-1,3/1,4-glucan (Barley, n=6, Glc beta1->3,4 Glc) | extracellular space | - | WP_051382871.1 | -
GLSe: Glucan hydrolysis by beta-1,4- and beta-1,3 glucosidase | 374 H2O + Beta-1,3/1,4-glucan (Barley, n=1500, Glc beta1->3,4 Glc) => 375 Beta-1,3/1,4-glucan (Barley, n=4, Glc beta1->3,4 Glc) | extracellular space | - | WP_051382871.1 | -